Reactions with no subsystem in Mycobacterium canettii (strain CIPT 140010059) (part 2 of 4)
Subsystem of Path2Models BMID000000142031, a genome-scale metabolic model of Mycobacterium canettii (strain CIPT 140010059). It holds 525 reactions and 363 genes.

128. MNXR64013_i, EC 1.3.1.-
   H(+) + NADH(2-) + a trans-delta2-cis,cis-delta19,31-C50:3-[acp] <=> a cis,cis-delta19,31-C50:2-[acp] + NAD(+)  (intracellular)

129. MNXR24530_i, EC 2.1.1.-
   a C52-α-meroacyl-[acp] <=> a cis,cis-delta19,31-C50:2-[acp]  (intracellular)
   Genes: MetaCyc_GJCJ_3447_MONOMER

130. MNXR22309_i, EC 1.1.1.145
   H(+) + NADH(2-) + cholest-5-en-3-one <=> cholesterol + NAD(+)  (intracellular)
   Genes: MetaCyc_GJCJ_1128_MONOMER

131. MNXR11020_i, EC 1.1.3.6
   cholesterol + dioxygen <=> hydrogen peroxide + cholest-5-en-3-one  (intracellular)
   Genes: MetaCyc_GJCJ_3465_MONOMER

132. MNXR22310_i, EC 5.3.3.1
   cholest-4-en-3-one <=> cholest-5-en-3-one  (intracellular)
   Genes: MetaCyc_GJCJ_3465_MONOMER

133. MNXR37719_i, EC 1.5.1.-
   5,6,7,8-tetrahydrobiopterin + NAD(+) <=> H(+) + NADH(2-) + 7,8-dihydrobiopterin  (intracellular)

134. MNXR37718_i, EC 4.2.1.96
   4a-hydroxytetrahydrobiopterin <=> H2O + 7,8-dihydrobiopterin  (intracellular)
   Genes: MetaCyc_GJCJ_1000_MONOMER or MetaCyc_GJCJ_3170_MONOMER

135. MNXR20704_i, EC 1.2.1.3
   H2O + octanal + NAD(+) <=> 2 H(+) + NADH(2-) + octanoate  (intracellular)
   Genes: MetaCyc_GJCJ_154_MONOMER or MetaCyc_GJCJ_233_MONOMER or MetaCyc_GJCJ_461_MONOMER or MetaCyc_GJCJ_781_MONOMER

136. MNXR62693_i, EC 1.2.1.-
   4 H(+) + NADH(2-) + 3-oxocholest-4-en-26-oate <=> 3-oxocholest-4-en-26-al + H2O + NAD(+)  (intracellular)
   Genes: MetaCyc_GJCJ_3588_MONOMER

137. MNXR62694_i, EC 1.1.1.-
   H(+) + NADH(2-) + dioxygen + 3-oxocholest-4-en-26-ol <=> 3-oxocholest-4-en-26-al + 2 H2O + NAD(+)  (intracellular)
   Genes: MetaCyc_GJCJ_3588_MONOMER

138. RXN-11081.c.metaexp.NAD_NADH (MNXR61365_i), EC 1.1.1.333
   H(+) + NADH(2-) + trans,octacis-decaprenylphospho-beta-D-erythro-pentofuranosid-2-ulose <=> NAD(+) + trans,octacis-decaprenylphospho-beta-D-arabinofuranose  (intracellular)
   Genes: MetaCyc_GJCJ_3849_MONOMER

139. MNXR62295_i
   mycobacterial arabinogalactan containing α(1->3) arabinofuran linkages + 31 trans,octacis-decaprenylphospho-beta-D-arabinofuranose <=> mycobacterial arabinogalactan containing extended α(1->3) arabinofuran linkages + 31 trans,octacis-decaprenyl phosphate  (intracellular)
   Genes: MetaCyc_GJCJ_3853_MONOMER

140. MNXR62294_i
   mycobacterial arabinogalactan containing α(1->3) and β(1->2) arabinofuran linkages + 6 trans,octacis-decaprenyl phosphate <=> mycobacterial arabinogalactan containing extended α(1->3) arabinofuran linkages + 6 trans,octacis-decaprenylphospho-beta-D-arabinofuranose  (intracellular)
   Genes: MetaCyc_GJCJ_3862_MONOMER

141. MNXR62293_i, EC 2.4.2.47
   mycobacterial arabinogalactan containing α(1->3) arabinofuran linkages + 3 trans,octacis-decaprenyl phosphate <=> mycobacterial arabinogalactan containing linear arabinofuran + 3 trans,octacis-decaprenylphospho-beta-D-arabinofuranose  (intracellular)
   Genes: MetaCyc_GJCJ_2727_MONOMER

142. MNXR62288_i
   51 H(+) + mycobacterial arabinogalactan containing linear arabinofuran + 51 trans,octacis-decaprenyl phosphate <=> mycobacterial arabinogalactan primed with arabinofuran + 51 trans,octacis-decaprenylphospho-beta-D-arabinofuranose  (intracellular)
   Genes: MetaCyc_GJCJ_3853_MONOMER

143. MNXR62292_i, EC 2.4.2.46
   6 H(+) + mycobacterial arabinogalactan primed with arabinofuran + 3 trans,octacis-decaprenyl phosphate <=> [β-D-galactofuranosyl-(1→5)-β-D-galactofuranosyl-(1→6)]14-β-D-galactofuranosyl-(1→5)-β-D-galactofuranosyl-(1→4)--L-rhamnopyranosyl-(1→3)-N-acetyl-α-D-glucosaminyl-diphospho-trans,octacis-decaprenol + 3 trans,octacis-decaprenylphospho-beta-D-arabinofuranose  (intracellular)
   Genes: MetaCyc_GJCJ_3850_MONOMER

144. MNXR62286_i, EC 2.4.1.288
   28 H(+) + [β-D-galactofuranosyl-(1→5)-β-D-galactofuranosyl-(1→6)]14-β-D-galactofuranosyl-(1→5)-β-D-galactofuranosyl-(1→4)--L-rhamnopyranosyl-(1→3)-N-acetyl-α-D-glucosaminyl-diphospho-trans,octacis-decaprenol + 28 UDP <=> 28 UDP-alpha-D-galactofuranose + β-D-galactofuranosyl-(1→5)-β-D-galactofuranosyl-(1→4)-α-L-rhamnopyranosyl-(1→3)-N-acetyl-α-D-glucosaminyl-diphospho-trans,octacis-decaprenol  (intracellular)
   Genes: MetaCyc_GJCJ_3865_MONOMER

145. MNXR62285_i, EC 2.4.1.-
   H(+) + UDP + β-D-galactofuranosyl-(1→5)-β-D-galactofuranosyl-(1→4)-α-L-rhamnopyranosyl-(1→3)-N-acetyl-α-D-glucosaminyl-diphospho-trans,octacis-decaprenol <=> β-D-galactofuranosyl-(1→4)-α-L-rhamnopyranosyl-(1→3)-N-acetyl-α-D-glucosaminyl-diphospho-trans,octacis-decaprenol + UDP-alpha-D-galactofuranose  (intracellular)
   Genes: MetaCyc_GJCJ_3840_MONOMER

146. MNXR62284_i, EC 2.4.1.-
   H(+) + β-D-galactofuranosyl-(1→4)-α-L-rhamnopyranosyl-(1→3)-N-acetyl-α-D-glucosaminyl-diphospho-trans,octacis-decaprenol + UDP <=> α-L-rhamnopyranosyl-(1→3)-N-acetyl-α-D-glucosaminyl-diphospho-trans,octacis-decaprenol + UDP-alpha-D-galactofuranose  (intracellular)
   Genes: MetaCyc_GJCJ_3840_MONOMER

147. MNXR62283_i, EC 2.4.1.-
   H(+) + α-L-rhamnopyranosyl-(1→3)-N-acetyl-α-D-glucosaminyl-diphospho-trans,octacis-decaprenol + dTDP <=> N-acetyl-alpha-D-glucosaminyl-1-diphospho-trans,octacis-decaprenol + dTDP-6-deoxy-beta-L-mannose  (intracellular)
   Genes: MetaCyc_GJCJ_3317_MONOMER

148. UDP-N-acetyl-alpha-D-glucosamine:trans,octacis-decaprenyl-phosphate N-acetylglucosaminephosphotransferase (MNXR61387_i), EC 2.7.8.35
   trans,octacis-decaprenyl phosphate + UDP-N-acetyl-alpha-D-glucosamine(2-) <=> N-acetyl-alpha-D-glucosaminyl-1-diphospho-trans,octacis-decaprenol + UMP(2-)  (intracellular)
   Genes: MetaCyc_GJCJ_1328_MONOMER

149. MNXR14429_i, EC 3.1.3.2, 3.6.1.29, 3.6.1.5
   H(+) + 2 H(+) + UMP(2-) + 2 phosphate <=> UTP (3-) + 2 H2O  (intracellular)

150. MNXR24364_i
   H2O + an oxidized flavodoxin + dUTP(3-) <=> UTP (3-) + a reduced flavodoxin  (intracellular)

151. MNXR24366_i
   H2O + dGTP(3-) + an oxidized flavodoxin <=> a reduced flavodoxin + GTP  (intracellular)

152. MNXR24363_i
   H2O + dCTP(3-) + an oxidized flavodoxin <=> a reduced flavodoxin + CTP(3-)  (intracellular)

153. MNXR24365_i
   H2O + dATP + an oxidized flavodoxin <=> ATP + a reduced flavodoxin  (intracellular)

154. MNXR9881_i, EC 3.6.1.5
   2 H2O + CTP(3-) <=> H(+) + 2 H(+) + CMP + 2 phosphate  (intracellular)

155. RXN-11089
   a galactofuran ending with a galactofuranosyl (1->6) linkage: C82H135NO31P2 + UDP-alpha-D-galactofuranose <=> a galactofuran ending with a galactofuranosyl (1->5) linkage: C88H145NO36P2 + UDP + H(+)  (intracellular)
   Genes: MetaCyc_GJCJ_3865_MONOMER

156. RXN-11078.c (MNXR61348_i), EC 2.4.2.45
   H(+) + trans,octacis-decaprenyl phosphate + 5-phosphoribosyl diphosphate <=> diphosphate(3-) + trans,octacis-decaprenylphospho-beta-D-ribofuranose 5-phosphate  (intracellular)
   Genes: MetaCyc_GJCJ_3863_MONOMER

157. MNXR62287_i
   trans,octacis-decaprenylphospho-beta-D-ribofuranose + phosphate <=> trans,octacis-decaprenylphospho-beta-D-ribofuranose 5-phosphate + H2O  (intracellular)

158. MNXR9934_i, EC 3.5.4.25, 3.6.1.-, 3.6.1.19, 3.6.1.55, 3.6.1.56
   H2O + 8-oxo-GTP <=> H(+) + diphosphate(3-) + 8-oxo-GMP  (intracellular)

159. MNXR2041_i, EC 6.2.1.2, 6.2.1.3
   diphosphate(3-) + AMP + octanoyl-CoA(4-) <=> CoA + ATP + octanoate  (intracellular)

160. MNXR62071_i, EC 2.7.7.19
   ATP + messenger RNA <=> diphosphate(3-) + messenger RNA  (intracellular)
   Genes: MetaCyc_GJCJ_3965_MONOMER

161. MNXR20784_i, EC 6.3.4.5
   H(+) + canavaninosuccinate + diphosphate(3-) + AMP <=> O-ureidohomoserine + ATP + L-aspartate(1-)  (intracellular)
   Genes: MetaCyc_GJCJ_1681_MONOMER

162. MNXR36924_i, EC 3.4.13.21
   an L-amino acid + L-aspartate(1-) <=> a dipetide with aspartate at N-terminal + H2O  (intracellular)
   Genes: MetaCyc_GJCJ_2131_MONOMER

163. MNXR55084_i, EC 1.4.3.-, 1.4.3.16
   H(+) + succinate(2-) + Iminoaspartate <=> L-aspartate(1-) + fumarate(2-)  (intracellular)
   Genes: MetaCyc_GJCJ_1616_MONOMER

164. MNXR22505_i, EC 4.3.2.1
   L-canavanine + fumarate(2-) <=> canavaninosuccinate  (intracellular)
   Genes: MetaCyc_GJCJ_1682_MONOMER

165. MNXR64189_i, EC 1.3.5.1
   succinate(2-) + L-glutamine residue <=> an ubiquinol + fumarate(2-)  (intracellular)
   Genes: MetaCyc_GJCJ_258_MONOMER or MetaCyc_GJCJ_259_MONOMER or MetaCyc_GJCJ_260_MONOMER

166. MNXR62271_i, EC 1.1.5.5
   ethanol + L-glutamine residue <=> an ubiquinol + acetaldehyde  (intracellular)
   Genes: MetaCyc_GJCJ_1892_MONOMER

167. MNXR61449_i, EC 1.10.2.2
   2 a reduced c-type cytochrome + L-glutamine residue <=> an ubiquinol + 2 ferricytochrome c  (intracellular)
   Genes: MetaCyc_GJCJ_2232_MONOMER or MetaCyc_GJCJ_2234_MONOMER

168. MNXR63948_i, EC 1.3.5.2, 1.3.99.11
   (S)-dihydroorotate + L-glutamine residue <=> an ubiquinol + orotate  (intracellular)
   Genes: MetaCyc_GJCJ_2178_MONOMER

169. MNXR63912_i, EC 1.6.5.3, 1.6.5.9
   H(+) + NADH(2-) + L-glutamine residue <=> an ubiquinol + NAD(+)  (intracellular)
   Genes: MetaCyc_GJCJ_3191_MONOMER or MetaCyc_GJCJ_3192_MONOMER or MetaCyc_GJCJ_3193_MONOMER or MetaCyc_GJCJ_3194_MONOMER or MetaCyc_GJCJ_3195_MONOMER or MetaCyc_GJCJ_3196_MONOMER or MetaCyc_GJCJ_3199_MONOMER

170. MNXR62045_i, EC 1.6.5.3
   5 H(+) + NADH(2-) + L-glutamine residue <=> 4 H(+) + an ubiquinol + NAD(+)  (intracellular)
   Genes: MetaCyc_GJCJ_3191_MONOMER or MetaCyc_GJCJ_3192_MONOMER or MetaCyc_GJCJ_3193_MONOMER or MetaCyc_GJCJ_3194_MONOMER or MetaCyc_GJCJ_3195_MONOMER or MetaCyc_GJCJ_3196_MONOMER or MetaCyc_GJCJ_3199_MONOMER

171. MNXR63900_i, EC 1.1.5.3
   L-glutamine residue + sn-glycerol 3-phosphate(2-) <=> an ubiquinol + glycerone phosphate  (intracellular)

172. MNXR62394_i, EC 1.2.5.1
   H2O + pyruvate + L-glutamine residue <=> CO(2) + an ubiquinol + acetate  (intracellular)
   Genes: MetaCyc_GJCJ_2253_MONOMER

173. citrate oxaloacetate-lyase (forming acetate from the pro-S carboxymethyl group of citrate) (MNXR1171_i), EC 4.1.3.6
   citrate <=> acetate + oxaloacetate  (intracellular)
   Genes: citE [MCAN_25371] or MCAN_RS16315 [MCAN_31011] or MCAN_RS04640 [MCAN_08901] or MCAN_RS04680 [MCAN_08961] or MCAN_RS06025 [MCAN_11401] or MetaCyc_GJCJ_2559_MONOMER

174. O3-acetyl-L-serine:thiosulfate 2-amino-2-carboxyethyltransferase (reducing, L-cysteine-forming) (MNXR15807_i), EC 2.5.1.47, 2.5.1.49, 4.2.99.8
   H(+) + thioredoxin + trioxidosulfanidosulfate(1-) + O-acetyl-L-serine zwitterion <=> thioredoxin disulfide + acetate + L-cysteine zwitterion + HSO(3)(-)  (intracellular)
   Genes: cysK2 [MCAN_08501] or cysM [MCAN_13541] or cysK [MCAN_23661] or cds1 [MCAN_37051] or MCAN_RS17720 [MCAN_33671]

175. MNXR32316_i, EC 2.1.1.152
   H(+) + S-adenosyl-L-homocysteine + acetate + precorrin-6A <=> precorrin-5(8-) + S-adenosyl-L-methionine + H2O  (intracellular)
   Genes: MetaCyc_GJCJ_956_MONOMER

176. MNXR36765_i, EC 2.1.1.131
   2 H(+) + precorrin-4(8-) + S-adenosyl-L-homocysteine <=> S-adenosyl-L-methionine + precorrin-3B  (intracellular)
   Genes: MetaCyc_GJCJ_2104_MONOMER

177. MNXR61896_i, EC 2.1.1.6
   H(+) + a guaiacol + S-adenosyl-L-homocysteine <=> L-leucine zwitterion + S-adenosyl-L-methionine  (intracellular)
   Genes: MetaCyc_GJCJ_1727_MONOMER

178. MNXR49698_i, EC 2.1.1.-
   S-adenosyl-L-homocysteine + a methylated methyl acceptor <=> S-adenosyl-L-methionine + a demethylated methyl acceptor  (intracellular)

179. MNXR6043_i, EC 2.1.1.107
   S-adenosyl-L-homocysteine + precorrin-2(7-) <=> S-adenosyl-L-methionine + precorrin-1(8-)  (intracellular)
   Genes: MetaCyc_GJCJ_2897_MONOMER

180. S-adenosyl-L-methionine:uroporphyrinogen-III C-methyltransferase (MNXR5475_i), EC 2.1.1.107
   H(+) + S-adenosyl-L-homocysteine + precorrin-1(8-) <=> S-adenosyl-L-methionine + uroporphyrinogen III(8-)  (intracellular)
   Genes: MetaCyc_GJCJ_2897_MONOMER

181. MNXR4115_i, EC 2.1.1.130
   H(+) + precorrin-3A(7-) + S-adenosyl-L-homocysteine <=> S-adenosyl-L-methionine + precorrin-2(7-)  (intracellular)
   Genes: MetaCyc_GJCJ_2104_MONOMER

182. MNXR62389_i, EC 2.1.1.197
   S-adenosyl-L-homocysteine + malonyl-CoA methyl ester <=> S-adenosyl-L-methionine + malonyl-CoA  (intracellular)

183. MNXR63992_i, EC 2.3.1.-
   8 CoA + 8 CO(2) + octaketide <=> a polyketide synthase containing an [acp] domain + 8 malonyl-CoA  (intracellular)

184. MNXR24483_i
   a C87-trans-keto-mycolate-[pks13-c-ppb] + D-mannopyranosyl-1-phosphoheptaprenol <=> 6-O-trans-keto-mycolyl-β-D-mannopyranosyl-1-phosphoheptaprenol + a polyketide synthase containing an [acp] domain  (intracellular)

185. MNXR24574_i
   6-O-trans-keto-mycolyl-β-D-mannopyranosyl-1-phosphoheptaprenol + alpha,alpha-trehalose 6-phosphate(2-) <=> 6-O-trans-keto-mycolyl-trehalose-6-phosphate + D-mannopyranosyl-1-phosphoheptaprenol  (intracellular)

186. MNXR24436_i, EC 3.1.3.12
   trehalose-trans-keto-mono-mycolate + phosphate <=> 6-O-trans-keto-mycolyl-trehalose-6-phosphate + H2O  (intracellular)

187. MNXR24573_i
   6-O-cis-keto-mycolyl-β-D-mannopyranosyl-1-phosphoheptaprenol + alpha,alpha-trehalose 6-phosphate(2-) <=> 6-O-cis-keto-mycolyl-trehalose-6-phosphate + D-mannopyranosyl-1-phosphoheptaprenol  (intracellular)

188. MNXR24435_i, EC 3.1.3.12
   trehalose-cis-keto-mono-mycolate + phosphate <=> 6-O-cis-keto-mycolyl-trehalose-6-phosphate + H2O  (intracellular)

189. MNXR24572_i
   6-O-trans-methoxy-mycolyl-β-D-mannopyranosyl-1-phosphoheptaprenol + alpha,alpha-trehalose 6-phosphate(2-) <=> 6-O-trans-methoxy-mycolyl-trehalose-6-phosphate + D-mannopyranosyl-1-phosphoheptaprenol  (intracellular)

190. MNXR24434_i, EC 3.1.3.12
   trehalose-trans-methoxy-mono-mycolate + phosphate <=> 6-O-trans-methoxy-mycolyl-trehalose-6-phosphate + H2O  (intracellular)

191. MNXR24571_i
   6-O-cis-methoxy-mycolyl-β-D-mannopyranosyl-1-phosphoheptaprenol + alpha,alpha-trehalose 6-phosphate(2-) <=> 6-O-cis-methoxy-mycolyl-trehalose-6-phosphate + D-mannopyranosyl-1-phosphoheptaprenol  (intracellular)

192. MNXR24433_i, EC 3.1.3.12
   trehalose-cis-methoxy-mono-mycolate + phosphate <=> 6-O-cis-methoxy-mycolyl-trehalose-6-phosphate + H2O  (intracellular)

193. MNXR24570_i
   6-O-mycolyl-trehalose-6-phosphate + D-mannopyranosyl-1-phosphoheptaprenol <=> 6-O-mycolyl-β-D-mannopyranosyl-1-phosphoheptaprenol + alpha,alpha-trehalose 6-phosphate(2-)  (intracellular)

194. MNXR24479_i
   a C78-α-mycolate-[pks13-c-ppb] + D-mannopyranosyl-1-phosphoheptaprenol <=> 6-O-mycolyl-β-D-mannopyranosyl-1-phosphoheptaprenol + a polyketide synthase containing an [acp] domain  (intracellular)

195. MNXR24482_i
   a C86-cis-keto-mycolate-[pks13-c-ppb] + D-mannopyranosyl-1-phosphoheptaprenol <=> 6-O-cis-keto-mycolyl-β-D-mannopyranosyl-1-phosphoheptaprenol + a polyketide synthase containing an [acp] domain  (intracellular)

196. MNXR24481_i
   a C86-trans-methoxy-mycolate-[pks13-c-ppb] + D-mannopyranosyl-1-phosphoheptaprenol <=> 6-O-trans-methoxy-mycolyl-β-D-mannopyranosyl-1-phosphoheptaprenol + a polyketide synthase containing an [acp] domain  (intracellular)

197. MNXR24480_i
   a C85-cis-methoxy-mycolate-[pks13-c-ppb] + D-mannopyranosyl-1-phosphoheptaprenol <=> 6-O-cis-methoxy-mycolyl-β-D-mannopyranosyl-1-phosphoheptaprenol + a polyketide synthase containing an [acp] domain  (intracellular)

198. MNXR61575_i, EC 2.4.1.36
   H(+) + alpha-D-glucose 6-phosphate(2-) + GDP-D-glucose <=> H(+) + GDP(2-) + alpha,alpha-trehalose 6-phosphate(2-)  (intracellular)
   Genes: MetaCyc_GJCJ_3536_MONOMER

199. MNXR63988_i, EC 1.17.4.-
   H2O + dGDP + an oxidized NrdH glutaredoxin-like protein <=> GDP(2-) + a reduced NrdH glutaredoxin-like protein  (intracellular)
   Genes: MetaCyc_GJCJ_2016_MONOMER

200. MNXR63987_i, EC 1.17.4.-
   H2O + dADP + an oxidized NrdH glutaredoxin-like protein <=> ADP + a reduced NrdH glutaredoxin-like protein  (intracellular)
   Genes: MetaCyc_GJCJ_2016_MONOMER

201. MNXR62119_i, EC 1.17.4.-
   CDP + an oxidized NrdH glutaredoxin-like protein <=> H2O + dCDP + a reduced NrdH glutaredoxin-like protein  (intracellular)
   Genes: MetaCyc_GJCJ_2016_MONOMER

202. MNXR63986_i, EC 1.17.4.-
   UDP + a reduced NrdH glutaredoxin-like protein <=> H2O + dUDP + an oxidized NrdH glutaredoxin-like protein  (intracellular)
   Genes: MetaCyc_GJCJ_2016_MONOMER

203. MNXR22870_i, EC 2.4.1.-
   H(+) + alpha,alpha-trehalose 6-phosphate(2-) + ADP <=> alpha-D-glucose 6-phosphate(2-) + ADP-D-glucose  (intracellular)
   Genes: MetaCyc_GJCJ_3536_MONOMER

204. MNXR64066_i, EC 2.3.1.-
   a 3-oxo-lignoceroyl-[acp] + CoA + CO(2) <=> a behenoyl-[acp] + malonyl-CoA  (intracellular)
   Genes: MetaCyc_GJCJ_2588_MONOMER

205. MNXR24540_i, EC 2.3.1.-
   NADH(2-) + a trans-docos-2-enoyl-[acp] <=> a behenoyl-[acp] + NAD(+)  (intracellular)
   Genes: MetaCyc_GJCJ_2588_MONOMER

206. MNXR22320_i, EC 1.1.1.35
   H(+) + NADH(2-) + 3,24-dioxocholest-4-en-26-oyl-CoA <=> NAD(+) + 24-hydroxy-3-oxocholest-4-en-26-oyl-CoA  (intracellular)

207. MNXR22319_i, EC 4.2.1.-
   H2O + 3-oxocholest-4,24-dien-26-oyl-CoA <=> 24-hydroxy-3-oxocholest-4-en-26-oyl-CoA  (intracellular)

208. MNXR64083_i, EC 1.3.1.-
   H(+) + NADH(2-) + a trans-delta2-cis,cis-delta17,29-C48:3-[acp] <=> a cis,cis-delta17,29-C48:2-[acp] + NAD(+)  (intracellular)

209. MNXR64072_i, EC 1.3.1.-
   H(+) + NADH(2-) + a trans-delta2-cis,cis-delta15,27-C46:3-[acp] <=> a cis,cis-delta15,27-C46:2-[acp] + NAD(+)  (intracellular)

210. MNXR64076_i, EC 2.3.1.179
   a cis,cis-delta15,27-C46:2-[acp] + a malonyl-[acp] <=> a cis,cis-delta17,29-3-oxo-C48:2-[acp] + CO(2) + holo-[acyl-carrier protein]  (intracellular)

211. MNXR64079_i, EC 1.1.1.100
   H(+) + a cis,cis-delta17,29-3-oxo-C48:2-[acp] + NADPH <=> a cis,cis-delta17,29-3-hydroxyC48:2-[acp] + NADP(+)  (intracellular)

212. MNXR24568_i
   a cis,cis-delta17,29-3-hydroxyC48:2-[acp] <=> a trans-delta2-cis,cis-delta17,29-C48:3-[acp] + H2O  (intracellular)
   Genes: MetaCyc_GJCJ_642_MONOMER

213. MNXR64065_i, EC 1.1.1.100
   H(+) + a cis,cis-delta15,27-3-oxo-C46:2-[acp] + NADPH <=> a cis,cis-delta15,27-3-hydroxyC46:2-[acp] + NADP(+)  (intracellular)

214. MNXR24548_i
   a cis,cis-delta15,27-3-hydroxyC46:2-[acp] <=> a trans-delta2-cis,cis-delta15,27-C46:3-[acp] + H2O  (intracellular)
   Genes: MetaCyc_GJCJ_642_MONOMER

215. MNXR64031_i, EC 1.1.1.100
   H(+) + a cis,cis-delta13,25-3-oxo-C44:2-[acp] + NADPH <=> a cis,cis-delta13,25-3-hydroxyC44:2-[acp] + NADP(+)  (intracellular)

216. MNXR24484_i
   a cis,cis-delta13,25-3-hydroxyC44:2-[acp] <=> a trans-delta2-cis,cis-delta13,25-C44:3-[acp] + H2O  (intracellular)
   Genes: MetaCyc_GJCJ_642_MONOMER

217. MNXR64049_i, EC 1.3.1.-
   H(+) + NADH(2-) + a trans-delta2-cis,cis-delta13,25-C44:3-[acp] <=> a cis,cis-delta13,25-C44:2-[acp] + NAD(+)  (intracellular)

218. MNXR64060_i, EC 2.3.1.179
   a cis,cis-delta13,25-C44:2-[acp] + a malonyl-[acp] <=> a cis,cis-delta15,27-3-oxo-C46:2-[acp] + CO(2) + holo-[acyl-carrier protein]  (intracellular)

219. MNXR64046_i, EC 2.3.1.179
   a cis,cis-delta11,23-C42:2-[acp] + a malonyl-[acp] <=> a cis,cis-delta13,25-3-oxo-C44:2-[acp] + CO(2) + holo-[acyl-carrier protein]  (intracellular)

220. MNXR64070_i, EC 2.3.1.179
   a cis,cis-delta11,23-3-oxo-C42:2-[acp] + CO(2) + holo-[acyl-carrier protein] <=> a cis,cis-delta9,21-C40:2-[acp] + a malonyl-[acp]  (intracellular)

221. MNXR64067_i, EC 1.3.1.-
   H(+) + NADH(2-) + a trans-delta2-cis,cis-9,21-C40:3-[acp] <=> a cis,cis-delta9,21-C40:2-[acp] + NAD(+)  (intracellular)

222. MNXR64028_i, EC 1.3.1.-
   H(+) + NADH(2-) + a trans-delta2-cis,cis-delta11,23-C42:3-[acp] <=> a cis,cis-delta11,23-C42:2-[acp] + NAD(+)  (intracellular)

223. MNXR64050_i, EC 1.3.1.-
   H(+) + NADH(2-) + a trans-delta2-cis-cis-delta7-19-C38:3-[acp] <=> a cis,cis-delta7,19-C38:2-[acp] + NAD(+)  (intracellular)

224. MNXR64023_i, EC 2.3.1.179
   a cis,cis-delta7,19-C38:2-[acp] + a malonyl-[acp] <=> a cis,cis-delta9,21-3-oxo-C40:2-[acp] + CO(2) + holo-[acyl-carrier protein]  (intracellular)

225. MNXR64037_i, EC 1.1.1.100
   H(+) + a cis,cis-delta9,21-3-oxo-C40:2-[acp] + NADPH <=> a cis,cis-delta9,21-3-hydroxyC40:2-[acp] + NADP(+)  (intracellular)

226. MNXR24492_i
   a cis,cis-delta9,21-3-hydroxyC40:2-[acp] <=> a trans-delta2-cis,cis-9,21-C40:3-[acp] + H2O  (intracellular)
   Genes: MetaCyc_GJCJ_641_MONOMER

227. MNXR64075_i, EC 1.1.1.100
   H(+) + a cis,cis-delta11,23-3-oxo-C42:2-[acp] + NADPH <=> a cis,cis-delta11,23-3-hydroxyC42:2-[acp] + NADP(+)  (intracellular)

228. MNXR24426_i
   a cis,cis-delta11,23-3-hydroxyC42:2-[acp] <=> a trans-delta2-cis,cis-delta11,23-C42:3-[acp] + H2O  (intracellular)
   Genes: MetaCyc_GJCJ_641_MONOMER

229. MNXR64040_i, EC 1.1.1.100
   H(+) + a cis,cis-delta7,19-3-oxo-C38:2-[acp] + NADPH <=> a cis,cis-delta7,19-3-hydroxyC38:2-[acp] + NADP(+)  (intracellular)

230. MNXR24491_i
   a cis,cis-delta7,19-3-hydroxyC38:2-[acp] <=> a trans-delta2-cis-cis-delta7-19-C38:3-[acp] + H2O  (intracellular)
   Genes: MetaCyc_GJCJ_641_MONOMER

231. MNXR64058_i, EC 1.1.1.100
   H(+) + a cis,cis-delta5,17-3-oxo-C36:2-[acp] + NADPH <=> a cis,cis-delta5,17-3-hydroxyC36:2[acp] + NADP(+)  (intracellular)

232. MNXR24532_i
   a cis,cis-delta5,17-3-hydroxyC36:2[acp] <=> a trans-delta2-cis,cis-5,17-C36:3-[acp] + H2O  (intracellular)
   Genes: MetaCyc_GJCJ_641_MONOMER

233. MNXR64027_i, EC 1.3.1.-
   H(+) + NADH(2-) + a trans-delta2-cis,cis-5,17-C36:3-[acp] <=> a cis,cis-delta5,17-C36:2-[acp] + NAD(+)  (intracellular)

234. MNXR64088_i, EC 2.3.1.179
   a cis,cis-delta5,17-C36:2-[acp] + a malonyl-[acp] <=> a cis,cis-delta7,19-3-oxo-C38:2-[acp] + CO(2) + holo-[acyl-carrier protein]  (intracellular)

235. MNXR64030_i, EC 2.3.1.179
   a cis,cis-delta3,15-C34:2-[acp] + a malonyl-[acp] <=> a cis,cis-delta5,17-3-oxo-C36:2-[acp] + CO(2) + holo-[acyl-carrier protein]  (intracellular)

236. MNXR64018_i, EC 2.3.1.41
   a cis-delta19-C38:1-[acp] + a malonyl-[acp] <=> a cis-delta21-3-oxo-C40:1-[acp] + CO(2) + holo-[acyl-carrier protein]  (intracellular)

237. MNXR64043_i, EC 1.1.1.100
   H(+) + a cis-delta21-3-oxo-C40:1-[acp] + NADPH <=> a cis-delta21-3-hydroxyC40:1-[acp] + NADP(+)  (intracellular)

238. MNXR24502_i
   a cis-delta21-3-hydroxyC40:1-[acp] <=> a trans-delta2-cis-delta21-C40:2-[acp] + H2O  (intracellular)
   Genes: MetaCyc_GJCJ_641_MONOMER

239. MNXR24546_i
   a cis,cis-delta3,21-C40:2-[acp] <=> a trans-delta2-cis-delta21-C40:2-[acp]  (intracellular)

240. MNXR64012_i, EC 1.1.1.100
   H(+) + a cis-delta19-3-oxo-C38:1-[acp] + NADPH <=> a cis-delta19-3-hydroxyC38:1-[acp] + NADP(+)  (intracellular)

241. MNXR24417_i
   a cis-delta19-3-hydroxyC38:1-[acp] <=> a trans-delta2-cis-delta19-C38:2-[acp] + H2O  (intracellular)
   Genes: MetaCyc_GJCJ_641_MONOMER

242. MNXR64015_i, EC 1.3.1.-
   H(+) + NADH(2-) + a trans-delta2-cis-delta19-C38:2-[acp] <=> a cis-delta19-C38:1-[acp] + NAD(+)  (intracellular)

243. MNXR64092_i, EC 1.3.1.-
   H(+) + NADH(2-) + a trans-delta2-cis-delta17-C36:2-[acp] <=> a cis-delta17-C36:1-[acp] + NAD(+)  (intracellular)

244. MNXR64009_i, EC 2.3.1.41
   a cis-delta17-C36:1-[acp] + a malonyl-[acp] <=> a cis-delta19-3-oxo-C38:1-[acp] + CO(2) + holo-[acyl-carrier protein]  (intracellular)

245. MNXR64084_i, EC 2.3.1.41
   a cis-delta15-C34:1-[acp] + a malonyl-[acp] <=> a cis-delta17-3-oxo-C36:1-[acp] + CO(2) + holo-[acyl-carrier protein]  (intracellular)

246. MNXR64086_i, EC 1.1.1.100
   H(+) + a cis-delta17-3-oxo-C36:1-[acp] + NADPH <=> a cis-delta17-3-hydroxyC36:1-[acp] + NADP(+)  (intracellular)

247. MNXR24591_i
   a cis-delta17-3-hydroxyC36:1-[acp] <=> a trans-delta2-cis-delta17-C36:2-[acp] + H2O  (intracellular)
   Genes: MetaCyc_GJCJ_641_MONOMER

248. MNXR64051_i, EC 1.1.1.100
   H(+) + a cis-delta15-3-oxo-C34:1-[acp] + NADPH <=> a cis-delta15-3-hydroxyC34:1-[acp] + NADP(+)  (intracellular)

249. MNXR24513_i
   H2O + a trans-delta2-cis-delta15-C34:2-[acp] <=> a cis-delta15-3-hydroxyC34:1-[acp]  (intracellular)
   Genes: MetaCyc_GJCJ_641_MONOMER

250. MNXR64039_i, EC 1.1.1.100
   H(+) + a cis-delta13-3-oxo-C32:1-[acp] + NADPH <=> a cis-delta13-3-hydroxyC32:1-[acp] + NADP(+)  (intracellular)

251. MNXR24476_i
   a cis-delta13-3-hydroxyC32:1-[acp] <=> a trans-delta2-cis-delta13-C32:2-[acp] + H2O  (intracellular)
   Genes: MetaCyc_GJCJ_641_MONOMER

252. MNXR64044_i, EC 1.3.1.-
   H(+) + NADH(2-) + a trans-delta2-cis-delta13-C32:2-[acp] <=> a cis-delta13-C32:1-[acp] + NAD(+)  (intracellular)

253. MNXR64047_i, EC 2.3.1.41
   a cis-delta13-C32:1-[acp] + a malonyl-[acp] <=> a cis-delta15-3-oxo-C34:1-[acp] + CO(2) + holo-[acyl-carrier protein]  (intracellular)

254. MNXR64034_i, EC 2.3.1.41
   a cis-delta11-C30:1-[acp] + a malonyl-[acp] <=> a cis-delta13-3-oxo-C32:1-[acp] + CO(2) + holo-[acyl-carrier protein]  (intracellular)

255. MNXR64020_i, EC 2.3.1.41
   a cis-delta11-3-oxo-C30:1-[acp] + CO(2) + holo-[acyl-carrier protein] <=> a cis-delta9-C28:1-[acp] + a malonyl-[acp]  (intracellular)

256. MNXR64042_i, EC 1.3.1.-
   H(+) + NADH(2-) + a trans-delta2-cis-delta9-C28:2-[acp] <=> a cis-delta9-C28:1-[acp] + NAD(+)  (intracellular)

257. MNXR64057_i, EC 1.3.1.-
   H(+) + NADH(2-) + a trans-delta2-cis-delta15-C34:2-[acp] <=> a cis-delta15-C34:1-[acp] + NAD(+)  (intracellular)

258. MNXR64032_i, EC 1.3.1.-
   H(+) + NADH(2-) + a trans-delta2-cis-delta11-C30:2-[acp] <=> a cis-delta11-C30:1-[acp] + NAD(+)  (intracellular)

259. MNXR64054_i, EC 1.3.1.-
   H(+) + NADH(2-) + a trans-delta2-cis-delta7-C26:2-[acp] <=> a cis-delta7-C26:1-[acp] + NAD(+)  (intracellular)

260. MNXR64033_i, EC 2.3.1.41
   a cis-delta7-C26:1-[acp] + a malonyl-[acp] <=> a cis-delta9-3-oxo-C28:1-[acp] + CO(2) + holo-[acyl-carrier protein]  (intracellular)

261. MNXR64035_i, EC 1.1.1.100
   H(+) + a cis-delta9-3-oxo-C28:1-[acp] + NADPH <=> a cis-delta9-3-hydroxyC28:1-[acp] + NADP(+)  (intracellular)

262. MNXR24473_i
   a cis-delta9-3-hydroxyC28:1-[acp] <=> a trans-delta2-cis-delta9-C28:2-[acp] + H2O  (intracellular)
   Genes: MetaCyc_GJCJ_641_MONOMER

263. MNXR64021_i, EC 1.1.1.100
   H(+) + a cis-delta11-3-oxo-C30:1-[acp] + NADPH <=> a cis-delta11-3-hydroxyC30:1-[acp] + NADP(+)  (intracellular)

264. MNXR24455_i
   a cis-delta11-3-hydroxyC30:1-[acp] <=> a trans-delta2-cis-delta11-C30:2-[acp] + H2O  (intracellular)
   Genes: MetaCyc_GJCJ_641_MONOMER

265. MNXR64052_i, EC 1.1.1.100
   H(+) + a cis-delta7-3-oxo-C26:1-[acp] + NADPH <=> a cis-delta7-3-hydroxyC26:1-[acp] + NADP(+)  (intracellular)